A KEGG organism pathway
Organism: Roseobacter litoralis (Prokaryotes > Bacteria > Alphaproteobacteria > Roseobacter)
Derived from the reference map by orthology, which does not show that the pathway is active here.

## Reaction sequence 1
Step 1: Uracil <=> 5,6-Dihydrouracil. 5,6-Dihydrouracil + NAD+ <=> Uracil + NADH + H+ (R00977, EC 1.3.1.1). Catalysed by dihydropyrimidine dehydrogenase (NAD+) subunit PreT: RLO149_c023350; dihydropyrimidine dehydrogenase (NAD+) subunit PreA: RLO149_c023340.
Step 2: 5,6-Dihydrouracil <=> 3-Ureidopropionate. 5,6-Dihydrouracil + H2O <=> 3-Ureidopropionate (R02269, EC 3.5.2.2). Catalysed by dihydropyrimidinase: hyuA1 (RLO149_c016980), dht (RLO149_c023310).
Step 3: 3-Ureidopropionate => beta-Alanine. 3-Ureidopropionate + H2O <=> beta-Alanine + CO2 + Ammonia (R00905, EC 3.5.1.6). Catalysed by beta-ureidopropionase / N-carbamoyl-L-amino-acid hydrolase: amaB (RLO149_c023320), RLO149_c028280.
Step 4: New starting compound: Thymine <=> (R)-5,6-Dihydrothymine. (R)-5,6-Dihydrothymine + NAD+ <=> Thymine + NADH + H+ (R11026, EC 1.3.1.1). Catalysed by dihydropyrimidine dehydrogenase (NAD+) subunit PreT: RLO149_c023350; dihydropyrimidine dehydrogenase (NAD+) subunit PreA: RLO149_c023340.
Step 5: (R)-5,6-Dihydrothymine <=> (R)-3-Ureidoisobutyrate. (R)-5,6-Dihydrothymine + H2O <=> (R)-3-Ureidoisobutyrate (R03055, EC 3.5.2.2). Catalysed by dihydropyrimidinase: hyuA1, dht.
Step 6: (R)-3-Ureidoisobutyrate => (R)-3-Amino-2-methylpropanoate. (R)-3-Ureidoisobutyrate + H2O <=> (R)-3-Amino-2-methylpropanoate + CO2 + Ammonia (R04666, EC 3.5.1.6). Catalysed by beta-ureidopropionase / N-carbamoyl-L-amino-acid hydrolase: amaB, RLO149_c028280.

## Reaction sequence 2
Step 1: UMP <=> UDP. ATP + UMP <=> ADP + UDP (R00158, EC 2.7.4.22). Catalysed by uridylate kinase: pyrH (RLO149_c019710).
Step 2: UDP <=> UTP. ATP + UDP <=> ADP + UTP (R00156, EC 2.7.4.6). Catalysed by nucleoside-diphosphate kinase: ndk (RLO149_c023400).
Step 3: UTP => CTP. ATP + UTP + Ammonia <=> ADP + Orthophosphate + CTP (R00571, EC 6.3.4.2). Catalysed by CTP synthase: pyrG (RLO149_c010010). Alternatively: ATP + UTP + L-Glutamine + H2O <=> ADP + Orthophosphate + CTP + L-Glutamate (R00573, EC 6.3.4.2). Catalysed by CTP synthase: pyrG.
Step 4: CTP <=> CDP. ATP + CDP <=> ADP + CTP (R00570, EC 2.7.4.6). Catalysed by nucleoside-diphosphate kinase: ndk.

## Reaction sequence 3
Step 1: L-Glutamine => Carbamoyl phosphate. 2 ATP + L-Glutamine + HCO3- + H2O <=> 2 ADP + Orthophosphate + L-Glutamate + Carbamoyl phosphate (R00575, EC 6.3.5.5). Catalysed by carbamoyl-phosphate synthase large subunit: carB (RLO149_c026920); carbamoyl-phosphate synthase small subunit: carA (RLO149_c010590).
Step 2: Carbamoyl phosphate => N-Carbamoyl-L-aspartate. Carbamoyl phosphate + L-Aspartate <=> Orthophosphate + N-Carbamoyl-L-aspartate (R01397, EC 2.1.3.2). Catalysed by aspartate carbamoyltransferase catalytic subunit: pyrB (RLO149_c027840).
Step 3: N-Carbamoyl-L-aspartate <=> (S)-Dihydroorotate. (S)-Dihydroorotate + H2O <=> N-Carbamoyl-L-aspartate (R01993, EC 3.5.2.3). Catalysed by dihydroorotase: RLO149_c027860, pyrC (RLO149_c024560).
Step 4: (S)-Dihydroorotate <=> Orotate. (S)-Dihydroorotate + Quinone <=> Orotate + Hydroquinone (R01868, EC 1.3.5.2). Catalysed by dihydroorotate dehydrogenase: pyrD (RLO149_c004770).
Step 5: Orotate + 5-Phospho-alpha-D-ribose 1-diphosphate <=> Orotidine 5'-phosphate. Orotidine 5'-phosphate + Diphosphate <=> Orotate + 5-Phospho-alpha-D-ribose 1-diphosphate (R01870, EC 2.4.2.10). Catalysed by orotate phosphoribosyltransferase: pyrE (RLO149_c024570).
Step 6: Orotidine 5'-phosphate => UMP. Orotidine 5'-phosphate <=> UMP + CO2 (R00965, EC 4.1.1.23). Catalysed by orotidine-5'-phosphate decarboxylase: pyrF (RLO149_c038260).

## Reaction sequence 4
Step 1: UDP => dUDP. dUDP + Thioredoxin disulfide + H2O <=> Thioredoxin + UDP (R02018, EC 1.17.4.1). Catalysed by ribonucleoside-diphosphate reductase alpha chain: RLO149_c004110, nrdJ (RLO149_c024150).
Step 2: dUDP <=> dUTP. ATP + dUDP <=> ADP + dUTP (R02331, EC 2.7.4.6). Catalysed by nucleoside-diphosphate kinase: ndk.
Step 3: dUTP => dUMP. dUTP + H2O <=> dUMP + Diphosphate (R02100, EC 3.6.1.23). Catalysed by dUTP diphosphatase: dut (RLO149_c035790).
Step 4: dUMP => dTMP. dUMP + 5,10-Methylenetetrahydrofolate <=> Dihydrofolate + dTMP (R02101, EC 2.1.1.45). Catalysed by thymidylate synthase: thyA (RLO149_c009700).
Step 5: dTMP => dTDP. ATP + dTMP <=> ADP + dTDP (R02094, EC 2.7.4.9). Catalysed by dTMP kinase: tmk (RLO149_c026630).
Step 6: dTDP <=> dTTP. ATP + dTDP <=> ADP + dTTP (R02093, EC 2.7.4.6). Catalysed by nucleoside-diphosphate kinase: ndk.

## Reaction sequence 5
Step 1: ADP => dADP. dADP + Thioredoxin disulfide + H2O <=> Thioredoxin + ADP (R02017, EC 1.17.4.1). Catalysed by ribonucleoside-diphosphate reductase alpha chain: RLO149_c004110, nrdJ.
Step 2: dADP => dATP. ATP + dADP <=> ADP + dATP (R01137, EC 2.7.4.6). Catalysed by nucleoside-diphosphate kinase: ndk.
Step 3: New starting compound: GDP => dGDP. dGDP + Thioredoxin disulfide + H2O <=> GDP + Thioredoxin (R02019, EC 1.17.4.1). Catalysed by ribonucleoside-diphosphate reductase alpha chain: RLO149_c004110, nrdJ.
Step 4: dGDP => dGTP. ATP + dGDP <=> ADP + dGTP (R01857, EC 2.7.4.6). Catalysed by nucleoside-diphosphate kinase: ndk.
Step 5: New starting compound: CDP => dCDP. dCDP + Thioredoxin disulfide + H2O <=> Thioredoxin + CDP (R02024, EC 1.17.4.1). Catalysed by ribonucleoside-diphosphate reductase alpha chain: RLO149_c004110, nrdJ.
Step 6: dCDP <=> dCTP. ATP + dCDP <=> ADP + dCTP (R02326, EC 2.7.4.6). Catalysed by nucleoside-diphosphate kinase: ndk.
Step 7: New starting compound: UDP => dUDP. Reaction R02018 (RLO149_c004110, nrdJ), as in step 1 of reaction sequence 4.
Step 8: dUDP <=> dUTP. Reaction R02331 (ndk), as in step 2 of reaction sequence 4.

## Further reactions
(Z)-3-Ureidoacrylate peracid => (Z)-3-Peroxyaminoacrylate. (Z)-3-Ureidoacrylate peracid + H2O <=> (Z)-3-Peroxyaminoacrylate + Carbamate (R09947, EC 3.5.1.110). Catalysed by ureidoacrylate peracid hydrolase: RLO149_c021030, RLO149_c032020.
Uracil => UMP. UMP + Diphosphate <=> Uracil + 5-Phospho-alpha-D-ribose 1-diphosphate (R00966, EC 2.4.2.9). Catalysed by uracil phosphoribosyltransferase: upp (RLO149_c004600).
UMP => Uridine. UMP + H2O <=> Uridine + Orthophosphate (R00963, EC 3.1.3.5). Catalysed by 5'/3'-nucleotidase: surE1 (RLO149_c024690), surE2 (RLO149_c032570); 5'-nucleotidase / UDP-sugar diphosphatase: RLO149_c004790.
Uracil <=> Pseudouridine 5'-phosphate. Uracil + D-Ribose 5-phosphate <=> Pseudouridine 5'-phosphate + H2O (R01055, EC 4.2.1.70). Catalysed by pseudouridylate synthase: RLO149_c018170.
dUMP => dUDP. ATP + dUMP <=> ADP + dUDP (R02098, EC 2.7.4.9). Catalysed by dTMP kinase: tmk.
dUMP => Deoxyuridine. dUMP + H2O <=> Deoxyuridine + Orthophosphate (R02102, EC 3.1.3.5, 3.1.3.89). Catalysed by 5'/3'-nucleotidase: surE1, surE2; 5'-nucleotidase: RLO149_c041410; 5'-nucleotidase / UDP-sugar diphosphatase: RLO149_c004790.
Deoxyuridine => dUMP. ATP + Deoxyuridine <=> ADP + dUMP (R02099, EC 2.7.1.21). Catalysed by thymidine kinase: tdk (RLO149_c026970).
Deoxyuridine <=> Uracil. Deoxyuridine + Orthophosphate <=> Uracil + 2-Deoxy-D-ribose 1-phosphate (R02484, EC 2.4.2.4). Catalysed by thymidine phosphorylase: deoA (RLO149_c004580), RLO149_c031700.
dTMP => Thymidine. dTMP + H2O <=> Thymidine + Orthophosphate (R01569, EC 3.1.3.5, 3.1.3.89). Catalysed by 5'/3'-nucleotidase: surE1, surE2; 5'-nucleotidase: RLO149_c041410; 5'-nucleotidase / UDP-sugar diphosphatase: RLO149_c004790.
Thymidine => dTMP. ATP + Thymidine <=> ADP + dTMP (R01567, EC 2.7.1.21). Catalysed by thymidine kinase: tdk.
Thymidine <=> Thymine + 2-Deoxy-D-ribose 1-phosphate. Thymidine + Orthophosphate <=> Thymine + 2-Deoxy-D-ribose 1-phosphate (R01570, EC 2.4.2.4). Catalysed by thymidine phosphorylase: deoA, RLO149_c031700.
dTTP => dTMP. dTTP + H2O <=> dTMP + Diphosphate (R11323, EC 3.6.1.9, 3.6.1.-). Catalysed by nucleoside triphosphate diphosphatase: mazG (RLO149_c023620); nucleoside triphosphate pyrophosphatase: RLO149_c030260, RLO149_c041650.
Ureidoacrylate => Aminoacrylate + Carbamate. Ureidoacrylate + H2O <=> Aminoacrylate + Carbamate (R09980, EC 3.5.1.110). Catalysed by ureidoacrylate peracid hydrolase: RLO149_c021030, RLO149_c032020.
UTP => UMP. UTP + H2O <=> UMP + Diphosphate (R00662, EC 3.6.1.9, 3.6.1.-). Catalysed by nucleoside triphosphate diphosphatase: mazG; nucleoside triphosphate pyrophosphatase: RLO149_c030260, RLO149_c041650.
CTP => CMP. CTP + H2O <=> CMP + Diphosphate (R00515, EC 3.6.1.9, 3.6.1.-). Catalysed by nucleoside triphosphate diphosphatase: mazG; nucleoside triphosphate pyrophosphatase: RLO149_c030260, RLO149_c041650.
Cytosine => Uracil. Cytosine + H2O <=> Uracil + Ammonia (R00974, EC 3.5.4.1). Catalysed by cytosine/creatinine deaminase: RLO149_c034890; cytosine/creatinine deaminase: RLO149_c021010.
CMP => Cytidine. CMP + H2O <=> Cytidine + Orthophosphate (R00511, EC 3.1.3.5). Catalysed by 5'/3'-nucleotidase: surE1, surE2; 5'-nucleotidase / UDP-sugar diphosphatase: RLO149_c004790.
CMP <=> CDP. ATP + CMP <=> ADP + CDP (R00512, EC 2.7.4.25). Catalysed by CMP/dCMP kinase: cmk (RLO149_c005190).
dCMP => Deoxycytidine. dCMP + H2O <=> Deoxycytidine + Orthophosphate (R01664, EC 3.1.3.5, 3.1.3.89). Catalysed by 5'/3'-nucleotidase: surE1, surE2; 5'-nucleotidase: RLO149_c041410; 5'-nucleotidase / UDP-sugar diphosphatase: RLO149_c004790.
dCMP <=> dCDP. ATP + dCMP <=> ADP + dCDP (R01665, EC 2.7.4.25). Catalysed by CMP/dCMP kinase: cmk.
2'-Deoxy-5-hydroxymethylcytidine-5'-diphosphate => 2'-Deoxy-5-hydroxymethylcytidine-5'-triphosphate. 2'-Deoxy-5-hydroxymethylcytidine-5'-diphosphate + ATP <=> 2'-Deoxy-5-hydroxymethylcytidine-5'-triphosphate + ADP (R00139, EC 2.7.4.6). Catalysed by nucleoside-diphosphate kinase: ndk.
Deoxycytidine => Deoxyuridine. Deoxycytidine + H2O <=> Deoxyuridine + Ammonia (R02485, EC 3.5.4.5). Catalysed by cytidine deaminase: cdd (RLO149_c004570).
dCTP => dUTP. dCTP + H2O <=> dUTP + Ammonia (R02325, EC 3.5.4.13). Catalysed by dCTP deaminase: dcd (RLO149_c023880).
Cytidine => Uridine. Cytidine + H2O <=> Uridine + Ammonia (R01878, EC 3.5.4.5). Catalysed by cytidine deaminase: cdd.
5-Methylcytosine => Thymine. 5-Methylcytosine + H2O <=> Thymine + Ammonia (R01411, EC 3.5.4.1). Catalysed by cytosine/creatinine deaminase: RLO149_c034890; cytosine/creatinine deaminase: RLO149_c021010.
2',3'-Cyclic UMP => 3'-UMP. 2',3'-Cyclic UMP + H2O <=> 3'-UMP (R03538, EC 3.1.4.16). Catalysed by 2',3'-cyclic-nucleotide 2'-phosphodiesterase / 3'-nucleotidase: RLO149_c035240; 2',3'-cyclic-nucleotide 2'-phosphodiesterase: RLO149_c011570.
3'-UMP => Uridine. 3'-UMP + H2O <=> Uridine + Orthophosphate (R01877, EC 3.1.3.6). Catalysed by 2',3'-cyclic-nucleotide 2'-phosphodiesterase / 3'-nucleotidase: RLO149_c035240; 5'/3'-nucleotidase: surE1, surE2.
2',3'-Cyclic CMP => 3'-CMP. 2',3'-Cyclic CMP + H2O <=> 3'-CMP (R03929, EC 3.1.4.16). Catalysed by 2',3'-cyclic-nucleotide 2'-phosphodiesterase / 3'-nucleotidase: RLO149_c035240; 2',3'-cyclic-nucleotide 2'-phosphodiesterase: RLO149_c011570.
3'-CMP => Cytidine. 3'-CMP + H2O <=> Cytidine + Orthophosphate (R02370, EC 3.1.3.6). Catalysed by 2',3'-cyclic-nucleotide 2'-phosphodiesterase / 3'-nucleotidase: RLO149_c035240; 5'/3'-nucleotidase: surE1, surE2.

Name of this pathway: Pyrimidine metabolism - Roseobacter litoralis
KEGG pathway rli00240
Class: Metabolism > Nucleotide metabolism

## Modules complete in this genome
Pyrimidine degradation, uracil => beta-alanine, thymine => 3-aminoisobutanoate (M00046)
Pyrimidine ribonucleotide biosynthesis, UMP => UDP/UTP,CDP/CTP (M00052)
